A KEGG organism pathway
Organism: Hyphomicrobium nitrativorans (Prokaryotes > Bacteria > Alphaproteobacteria > Hyphomicrobium)
Genes are placed on KEGG's reference pathway by orthology. The organism may not use every step.

[Reactions]
- dTDP-4-oxo-6-deoxy-D-glucose <=> dTDP-4-dehydro-beta-L-rhamnose (R06514, EC 5.1.3.13). Catalysed by dTDP-4-dehydrorhamnose 3,5-epimerase: W911_04320.
- dTDP-4-dehydro-beta-L-rhamnose => dTDP-L-rhamnose. dTDP-L-rhamnose + NADP+ <=> dTDP-4-dehydro-beta-L-rhamnose + NADPH + H+ (R02777, EC 1.1.1.133). Catalysed by dTDP-4-dehydrorhamnose reductase: W911_17065.

Name of this pathway: Polyketide sugar unit biosynthesis - Hyphomicrobium nitrativorans
KEGG pathway hni00523
Class: Metabolism > Metabolism of terpenoids and polyketides
